Glycolysis in Clostridium botulinum A ATCC 3502

Genome GCF_000063585.1 (Clostridia); 11 of 18 orthologous groups present.

- Pgi, Glucose-6-phosphate isomerase (COG0166; EC 5.3.1.9): CBO_RS16215 (WP_012048231.1, 450 aa)
  alpha-D-glucose 6-phosphate = beta-D-fructose 6-phosphate
- OxdD, Oxalate decarboxylase/archaeal phosphoglucose isomerase (COG2140; EC 5.3.1.9): CBO_RS04445 (WP_011948554.1, 402 aa)
  alpha-D-glucose 6-phosphate = beta-D-fructose 6-phosphate
- PfkA, 6-phosphofructokinase, ATP- or PPi-dependent (COG0205; EC 2.7.1.11;EC 2.7.1.90): CBO_RS16680 (WP_003357588.1, 319 aa)
  beta-D-fructose 6-phosphate + ATP = beta-D-fructose 1,6-bisphosphate + ADP + H(+); beta-D-fructose 6-phosphate + diphosphate = beta-D-fructose 1,6-bisphosphate + phosphate + H(+)
- RbsK, 6-phosphofructokinase, ribokinase family (COG0524; EC 2.7.1.11): CBO_RS01640 (WP_011948083.1, 334 aa), CBO_RS05905 (WP_011948815.1, 365 aa), CBO_RS07745 (WP_011949108.1, 303 aa), CBO_RS08675 (WP_011986321.1, 319 aa)
  beta-D-fructose 6-phosphate + ATP = beta-D-fructose 1,6-bisphosphate + ADP + H(+)
- Fba, Fructose bisphosphate aldolase, class II (COG0191; EC 4.1.2.13): CBO_RS01145 (WP_011948010.1, 308 aa), CBO_RS09790 (WP_003358381.1, 286 aa)
  beta-D-fructose 1,6-bisphosphate = D-glyceraldehyde 3-phosphate + dihydroxyacetone phosphate
- TpiA, Triosephosphate isomerase (COG0149; EC 5.3.1.1): CBO_RS01315 (WP_011948028.1, 248 aa)
  D-glyceraldehyde 3-phosphate = dihydroxyacetone phosphate
- GapA, Glyceraldehyde-3-phosphate dehydrogenase (COG0057; EC 1.2.1.12): CBO_RS01305 (WP_003360478.1, 335 aa), CBO_RS05580 (WP_011948756.1, 338 aa)
  D-glyceraldehyde 3-phosphate + phosphate + NAD(+) = (2R)-3-phospho-glyceroyl phosphate + NADH + H(+)
- Pgk, 3-phosphoglycerate kinase (COG0126; EC 2.7.2.3): CBO_RS01310 (WP_011948027.1, 398 aa)
  (2R)-3-phosphoglycerate + ATP = (2R)-3-phospho-glyceroyl phosphate + ADP
- GpmI, Phosphoglycerate mutase, BPG-independent (COG0696; EC 5.4.2.12): CBO_RS01320 (WP_011948029.1, 509 aa)
  (2R)-2-phosphoglycerate = (2R)-3-phosphoglycerate
- Eno, Enolase (COG0148; EC 4.2.1.11): CBO_RS01325 (WP_011948030.1, 431 aa)
  (2R)-2-phosphoglycerate = phosphoenolpyruvate + H2O
- PykF, Pyruvate kinase (COG0469; EC 2.7.1.40): CBO_RS16675 (WP_012048303.1, 585 aa)
  pyruvate + ATP = phosphoenolpyruvate + ADP + H(+)
Not found in this genome: Glk (COG0837), Hxk (COG5026), Pfk2 (COG4809), Fba1 (COG3588), FbaB (COG1830), GpmA (COG0588), ApgM (COG3635)
